# Glyoxylate and dicarboxylate metabolism - Nicotiana sylvestris (wood tobacco)
KEGG pathway nsy00630
Organism: Nicotiana sylvestris (wood tobacco) (Eukaryotes > Plants > Eudicots > Nightshade family)
Genes are placed on KEGG's reference pathway by orthology. The organism may not use every step.
Class: Metabolism > Carbohydrate metabolism

Photorespiration (module M00532, complete in this genome)
1) D-Ribulose 1,5-bisphosphate => 2-Phosphoglycolate + 3-Phospho-D-glycerate. D-Ribulose 1,5-bisphosphate + Oxygen <=> 3-Phospho-D-glycerate + 2-Phosphoglycolate (R03140, EC 4.1.1.39). Catalysed by ribulose-bisphosphate carboxylase large chain: rbcL (3735077); ribulose-bisphosphate carboxylase small chain: 104210868, 104218335, RBCS1 (104222872), 104224205, 104240838, 104241798, 104246648.
2) 2-Phosphoglycolate => Glycolate. 2-Phosphoglycolate + H2O <=> Glycolate + Orthophosphate (R01334, EC 3.1.3.18). Catalysed by phosphoglycolate phosphatase: 104216150, 104230902.
3) Glycolate + Oxygen <=> Glyoxylate + Hydrogen peroxide (R00475, EC 1.1.3.15). Catalysed by (S)-2-hydroxy-acid oxidase: 104227759, 104232443, 104238841, 104245167, 104249669, 104249671.
4) Hydrogen peroxide => Oxygen. 2 Hydrogen peroxide <=> Oxygen + 2 H2O (R00009, EC 1.11.1.6). Catalysed by catalase: 104223749, 104239443, 104241039, 104241240.
5) From the product of step 3: Glyoxylate + L-Glutamate => 2-Oxoglutarate + Glycine. Glycine + 2-Oxoglutarate <=> Glyoxylate + L-Glutamate (R00372, EC 2.6.1.4, 2.6.1.44). Catalysed by alanine-glyoxylate transaminase / (R)-3-amino-2-methylpropionate-pyruvate transaminase: 104228384, 104231272, 104246307; alanine-glyoxylate transaminase / serine-glyoxylate transaminase / serine-pyruvate transaminase: 104225772; glutamate--glyoxylate aminotransferase: 104212315, 104216677.
- Alternative to step 5: Glyoxylate => Glycine. L-Alanine + Glyoxylate <=> Pyruvate + Glycine (R00369, EC 2.6.1.44). Catalysed by alanine-glyoxylate transaminase / (R)-3-amino-2-methylpropionate-pyruvate transaminase: 104228384, 104231272, 104246307; alanine-glyoxylate transaminase / serine-glyoxylate transaminase / serine-pyruvate transaminase: 104225772; glutamate--glyoxylate aminotransferase: 104212315, 104216677.
6) Glycine => L-Serine. 5,10-Methylenetetrahydrofolate + Glycine + H2O <=> Tetrahydrofolate + L-Serine (R00945, EC 2.1.2.1). Catalysed by glycine hydroxymethyltransferase: 104217431, 104217513, 104226107, 104229323, 104235112, 104237522, 104242372, 104245485, 104246713.
7) L-Serine + Glyoxylate <=> Hydroxypyruvate + Glycine (R00588, EC 2.6.1.45). Catalysed by alanine-glyoxylate transaminase / serine-glyoxylate transaminase / serine-pyruvate transaminase: 104225772.
8) Hydroxypyruvate => D-Glycerate. D-Glycerate + NAD+ <=> Hydroxypyruvate + NADH + H+ (R01388, EC 1.1.1.29, 1.1.1.81). Catalysed by glycerate dehydrogenase: 104231464; glyoxylate/hydroxypyruvate reductase: 104225942, 104229908, 104229909, 104245355. Alternatively: D-Glycerate + NADP+ <=> Hydroxypyruvate + NADPH + H+ (R01392, EC 1.1.1.79, 1.1.1.81). Catalysed by glyoxylate/hydroxypyruvate reductase: 104225942, 104229908, 104229909, 104245355; glyoxylate/succinic semialdehyde reductase: 104217511, 104239530.
9) D-Glycerate => 3-Phospho-D-glycerate. ATP + D-Glycerate <=> ADP + 3-Phospho-D-glycerate (R01514, EC 2.7.1.31). Catalysed by D-glycerate 3-kinase: 104239031.
10) From the product of step 7: Glycine => Ammonia. Glycine + Tetrahydrofolate + NAD+ <=> 5,10-Methylenetetrahydrofolate + Ammonia + CO2 + NADH + H+ (R01221, EC 1.4.1.27). Catalysed by glycine cleavage system P protein (glycine dehydrogenase): 104243601; dihydrolipoyl dehydrogenase: 104214154, 104223186, 104225038, 104240233, 104246152; glycine cleavage system T protein (aminomethyltransferase): 104231511; glycine cleavage system H protein: 104213585, 104214851, 104223464, 104248742.

Glyoxylate cycle (module M00012, complete in this genome)
1) Acetyl-CoA + Oxaloacetate <=> Citrate. Citrate + CoA <=> Acetyl-CoA + H2O + Oxaloacetate (R00351, EC 2.3.3.1). Catalysed by citrate synthase: 104228294, 104240548.
2) Citrate <=> cis-Aconitate. Citrate <=> cis-Aconitate + H2O (R01325, EC 4.2.1.3). Catalysed by aconitate hydratase: 104219955, 104221546, 104235290.
3) cis-Aconitate <=> Isocitrate. Isocitrate <=> cis-Aconitate + H2O (R01900, EC 4.2.1.3). Catalysed by aconitate hydratase: 104219955, 104221546, 104235290.
4) Isocitrate => Glyoxylate. Isocitrate <=> Succinate + Glyoxylate (R00479, EC 4.1.3.1). Catalysed by isocitrate/methylisocitrate lyase: 104216785, 104237910.
5) Acetyl-CoA + Glyoxylate <=> (S)-Malate. (S)-Malate + CoA <=> Acetyl-CoA + H2O + Glyoxylate (R00472, EC 2.3.3.9). Catalysed by malate synthase: 104226359.
6) (S)-Malate <=> Oxaloacetate. (S)-Malate + NAD+ <=> Oxaloacetate + NADH + H+ (R00342, EC 1.1.1.37). Catalysed by malate dehydrogenase: 104219296, 104220782, 104231246; malate dehydrogenase: 104212592, 104227965, 104228472, 104238088, 104249082.

Further reactions
- Acetyl-CoA => Acetoacetyl-CoA. 2 Acetyl-CoA <=> CoA + Acetoacetyl-CoA (R00238, EC 2.3.1.9). Catalysed by acetyl-CoA C-acetyltransferase: 104212058, 104214082, 104235602.
- Formate <=> CO2. Formate + NAD+ <=> H+ + CO2 + NADH (R00519, EC 1.17.1.9). Catalysed by formate dehydrogenase: 104237658.
- Oxalate => Oxalyl-CoA. ATP + Oxalate + CoA <=> AMP + Diphosphate + Oxalyl-CoA (R01558, EC 6.2.1.8). Catalysed by oxalate---CoA ligase: 104218827, 104248506.
- Glycolate <=> Glyoxylate. Glycolate + NADP+ <=> Glyoxylate + NADPH + H+ (R00465, EC 1.1.1.79). Catalysed by glyoxylate/hydroxypyruvate reductase: 104225942, 104229908, 104229909, 104245355; glyoxylate/succinic semialdehyde reductase: 104217511, 104239530.
- Glycolate <=> Glyoxylate. Glycolate + NAD+ <=> Glyoxylate + NADH + H+ (R00717, EC 1.1.1.29). Catalysed by glycerate dehydrogenase: 104231464.
- L-Glutamate => L-Glutamine. ATP + L-Glutamate + Ammonia <=> ADP + Orthophosphate + L-Glutamine (R00253, EC 6.3.1.2). Catalysed by glutamine synthetase: 104222867, 104223804, 104234161, 104246795.
- L-Glutamine + 2-Oxoglutarate => L-Glutamate. 2 L-Glutamate + 2 Oxidized ferredoxin <=> L-Glutamine + 2-Oxoglutarate + 2 Reduced ferredoxin + 2 H+ (R00021, EC 1.4.7.1). Catalysed by glutamate synthase (ferredoxin): 104241431.
- Acetate => Acetyl-CoA. ATP + Acetate + CoA <=> AMP + Diphosphate + Acetyl-CoA (R00235, EC 6.2.1.1). Catalysed by acetyl-CoA synthetase: 104216940, 104247783; acetate/butyrate---CoA ligase: 104238582, 104247004.
- N-Formylderivatives => Formate. Formamide + H2O <=> Formate + Ammonia (R00524, EC 3.5.1.49). Catalysed by formamidase: 104246998.
- N-Formylderivatives => Formate. 10-Formyltetrahydrofolate + H2O <=> Formate + Tetrahydrofolate (R00944, EC 3.5.1.10). Catalysed by formyltetrahydrofolate deformylase: 104211082, 104213342.

Compounds on the reference map, across all species
Oxygen; CO2; Ammonia; Pyruvate; Acetyl-CoA; L-Glutamate; 2-Oxoglutarate; Hydrogen peroxide; Acetate; Oxaloacetate; Glycine; Succinate; Glyoxylate; Formate; L-Glutamine; L-Serine; Succinyl-CoA; Propanoyl-CoA; Glycerone phosphate; Butanoyl-CoA; (S)-Malate; Citrate; Glycolate; Hydroxypyruvate; 3-Phospho-D-glycerate; Oxalate; D-Glycerate; Glycolaldehyde; Isocitrate; Oxalyl-CoA; Acetoacetyl-CoA; cis-Aconitate; meso-Tartaric acid; 2-Phospho-D-glycerate; (S)-Methylmalonyl-CoA; Formyl-CoA; Crotonoyl-CoA; Pentanoyl-CoA; (R,R)-Tartaric acid; Dihydroxyfumarate; 2-Phosphoglycolate; 4-Hydroxy-2-oxoglutarate; 2-Hydroxy-3-oxopropanoate; D-Ribulose 1,5-bisphosphate; (R)-Methylmalonyl-CoA; Ethylene glycol; Mesaconate; 3-Ethylmalate; 3-Oxalomalate; 3-Propylmalate; Formyl phosphate; 2-Hydroxy-3-oxoadipate; 2-Hydroxy-3-oxosuccinate; trans-2,3-Epoxysuccinate; (R)-3-Hydroxybutanoyl-CoA; L-threo-3-Methylaspartate; L-Malyl-CoA; L-erythro-3-Methylmalyl-CoA; 2-Methylfumaryl-CoA; N-Formylderivatives; (2S)-Ethylmalonyl-CoA; (2S)-Methylsuccinyl-CoA; (2R)-Ethylmalonyl-CoA; D-Ribulose 1-phosphate

Modules complete in this genome
- Glyoxylate cycle (M00012)
- Glycine cleavage system (M00621)
- Photorespiration (M00532)

Related pathways
- Glycolysis / Gluconeogenesis; Citrate cycle (TCA cycle); Pentose phosphate pathway; Ascorbate and aldarate metabolism; Fatty acid degradation; Purine metabolism; Alanine, aspartate and glutamate metabolism; Glycine, serine and threonine metabolism; Pyruvate metabolism; Carbon fixation by Calvin cycle; Vitamin B6 metabolism; Nitrogen metabolism
